One subsystem of EMBL GEMs Haemophilus somnus 2336, a genome-scale metabolic model of Haemophilus somnus 2336: 15 reactions and 10 genes.
The model file names no subsystems; reactions are grouped by the subsystem or pathway that their identifiers have in BiGG, VMH, KEGG or MetaCyc, so a group may be only a fragment of its pathway.

- H+ + 2 Pyruvate → (S)-2-Acetolactate + CO2 in the cytosol. Acetolactate synthase (EC 2.2.1.6), encoded by ilvM [WP_011608300_1] and ilvG [WP_012340456_1].
- (R)-2,3-Dihydroxy-3-methylbutanoate + NADP+ ⇌ (S)-2-Acetolactate + H+ + NADPH in the cytosol. Ketol-acid reductoisomerase (2,3-dihydroxy-3-methylbutanoate) (EC 1.1.1.86), encoded by ilvC [WP_012340927_1].
- (R)-2,3-Dihydroxy-3-methylbutanoate → 3-Methyl-2-oxobutanoate + H2O in the cytosol. Dihydroxy-acid dehydratase (2,3-dihydroxy-3-methylbutanoate) (EC 4.2.1.9), encoded by ilvD [WP_012341084_1].
- 3-Methyl-2-oxobutanoate + Acetyl-CoA + H2O → 3-Carboxy-3-hydroxy-4-methylpentanoate + CoA + H+ in the cytosol. 2-isopropylmalate synthase (EC 2.3.3.13), encoded by leuA [WP_012341544_1].
- 2-Isopropylmaleate + H2O ⇌ 3-Carboxy-3-hydroxy-4-methylpentanoate in the cytosol. 2-isopropylmalate hydratase (EC 4.2.1.33), encoded by leuD [WP_011608545_1] and leuC [WP_011608546_1].
- 2-Oxoglutarate + L-Valine ⇌ 3-Methyl-2-oxobutanoate + L-Glutamate in the cytosol. Valine transaminase (EC 2.6.1.6), encoded by WP_012340882.1.
- 2-Oxoglutarate + L-Isoleucine ⇌ (S)-3-Methyl-2-oxopentanoate + L-Glutamate in the cytosol. Isoleucine transaminase (EC 2.6.1.42), encoded by WP_012340882.1.
- 2-Oxoglutarate + L-Leucine ⇌ 4-Methyl-2-oxopentanoate + L-Glutamate in the cytosol. Leucine transaminase (EC 2.6.1.67), encoded by WP_012340882.1.
- 3-Carboxy-2-hydroxy-4-methylpentanoate + NAD+ → 3-Carboxy-4-methyl-2-oxopentanoate + H+ + NADH in the cytosol. 3-isopropylmalate dehydrogenase (EC 1.1.1.85), encoded by leuB [WP_012341543_1].
- 3-Carboxy-4-methyl-2-oxopentanoate + H+ → 4-Methyl-2-oxopentanoate + CO2 in the cytosol. 2-Oxo-4-methyl-3-carboxypentanoate decarboxylation (EC 1.1.1.85), encoded by leuB [WP_012341543_1] (can also be spontaneous).
- 3-Carboxy-2-hydroxy-4-methylpentanoate ⇌ 2-Isopropylmaleate + H2O in the cytosol. 3-isopropylmalate dehydratase (EC 4.2.1.33), encoded by leuD [WP_011608545_1] and leuC [WP_011608546_1].
- L-Threonine → 2-Oxobutanoate + Ammonium in the cytosol. L-threonine deaminase (EC 4.3.1.19), encoded by WP_012341327.1.
- 2-Oxobutanoate + H+ + Pyruvate → (S)-2-Aceto-2-hydroxybutanoate + CO2 in the cytosol. 2-aceto-2-hydroxybutanoate synthase (EC 2.2.1.6), encoded by ilvM [WP_011608300_1] and ilvG [WP_012340456_1].
- (S)-2-Aceto-2-hydroxybutanoate + H+ + NADPH ⇌ (R)-2,3-Dihydroxy-3-methylpentanoate + NADP+ in the cytosol. Ketol-acid reductoisomerase (2-Acetolactate) (EC 1.1.1.86), encoded by ilvC [WP_012340927_1].
- (R)-2,3-Dihydroxy-3-methylpentanoate → (S)-3-Methyl-2-oxopentanoate + H2O in the cytosol. Dihydroxy-acid dehydratase (2,3-dihydroxy-3-methylpentanoate) (EC 4.2.1.9), encoded by ilvD [WP_012341084_1].

Subsystem: Valine, leucine, and isoleucine metabolism